Organism: Anaerotruncus colihominis. Proteins placed by automatic annotation (unreviewed entries).

Sub-pathway: D-ribose 5-phosphate from beta-D-ribopyranose
Step 2 of 2: ribokinase (EC 2.7.1.15). Genes: rbsK (B5F11_02690, A0A1Y4MQM8), rbsK (B5F11_06885, A0A1Y4N326), rbsK (D0435_11340, A0A845QM58)
  D-ribose + ATP = D-ribose 5-phosphate + ADP + H(+) [RHEA:13697]

Pathway: D-ribose degradation (carbohydrate metabolism) in Anaerotruncus colihominis.
